One subsystem of Path2Models BMID000000140887, a genome-scale metabolic model of Monosiga brevicollis MX1: 18 reactions and 17 genes.
The model assigns no subsystems; reactions are grouped by the KEGG pathway of their KEGG reaction, so a group may be only a fragment of its pathway. Arrows are two-way because the pipeline did not curate directions.

1. D-fructose-1,6-bisphosphate D-glyceraldehyde-3-phosphate-lyase (glycerone-phosphate-forming), EC 4.1.2.13
   D-fructofuranose 1,6-bisphosphate(4-) ⇌ D-glyceraldehyde 3-phosphate + glycerone phosphate  (intracellular)
   Genes: MONBRDRAFT_39295
   KEGG R01068, R01070

2. 2-deoxy-D-ribose-5-phosphate acetaldehyde-lyase (D-glyceraldehyde-3-phosphate-forming), EC 4.1.2.4
   D-glyceraldehyde 3-phosphate + acetaldehyde ⇌ 2-deoxy-D-ribofuranose 5-phosphate(2-)  (intracellular)
   Genes: MONBRDRAFT_39053
   KEGG R01066

3. R02750, EC 2.7.1.15
   H(+) + 2-deoxy-D-ribofuranose 5-phosphate(2-) + ADP ⇌ ATP + Deoxyribose  (intracellular)
   Genes: MONBRDRAFT_14123
   KEGG R02750

4. Sedoheptulose-7-phosphate:D-glyceraldehyde-3-phosphate glycolaldehyde transferase, EC 2.2.1.1
   sedoheptulose 7-phosphate(2-) + D-glyceraldehyde 3-phosphate ⇌ D-xylulose 5-phosphate(2-) + D-ribose 5-phosphate  (intracellular)
   Genes: MONBRDRAFT_20362
   KEGG R01641

5. ATP:D-ribose-5-phosphate diphosphotransferase, EC 2.7.6.1
   H(+) + AMP + 5-phosphoribosyl diphosphate ⇌ ATP + D-ribose 5-phosphate  (intracellular)
   Genes: MONBRDRAFT_33328
   KEGG R01049

6. ATP:D-ribose 5-phosphotransferase, EC 2.7.1.15
   H(+) + ADP + D-ribose 5-phosphate ⇌ ATP + beta-D-ribose  (intracellular)
   Genes: MONBRDRAFT_14123
   KEGG R01051

7. D-ribose-5-phosphate aldose-ketose-isomerase, EC 5.3.1.20, 5.3.1.6
   D-ribulose 5-phosphate(2-) ⇌ D-ribose 5-phosphate  (intracellular)
   Genes: MONBRDRAFT_37908
   KEGG R01056

8. D-Ribose 1,5-phosphomutase, EC 5.4.2.2, 5.4.2.7
   alpha-D-ribose 1-phosphate(2-) ⇌ D-ribose 5-phosphate  (intracellular)
   Genes: MONBRDRAFT_34982 or MONBRDRAFT_36937
   KEGG R01057

9. D-Fructose 6-phosphate:D-glyceraldehyde-3-phosphate glycolaldehyde transferase, EC 2.2.1.1
   D-xylulose 5-phosphate(2-) + D-erythrose 4-phosphate(2-) ⇌ D-glyceraldehyde 3-phosphate + beta-D-fructofuranose 6-phosphate(2-)  (intracellular)
   Genes: MONBRDRAFT_20362
   KEGG R01067, R01830

10. sedoheptulose-7-phosphate:D-glyceraldehyde-3-phosphate glyceronetransferase, EC 2.2.1.2
   D-erythrose 4-phosphate(2-) + beta-D-fructofuranose 6-phosphate(2-) ⇌ sedoheptulose 7-phosphate(2-) + D-glyceraldehyde 3-phosphate  (intracellular)
   Genes: MONBRDRAFT_30658
   KEGG R01827, R08575

11. ATP:D-fructose-6-phosphate 1-phosphotransferase, EC 2.7.1.11
   H(+) + D-fructofuranose 1,6-bisphosphate(4-) + ADP ⇌ ATP + beta-D-fructofuranose 6-phosphate(2-)  (intracellular)
   Genes: MONBRDRAFT_17406 or MONBRDRAFT_32530
   KEGG R00756, R04779

12. D-Fructose-1,6-bisphosphate 1-phosphohydrolase, EC 3.1.3.11
   H2O + D-fructofuranose 1,6-bisphosphate(4-) ⇌ beta-D-fructofuranose 6-phosphate(2-) + phosphate  (intracellular)
   Genes: MONBRDRAFT_32530 or MONBRDRAFT_17406
   KEGG R00762, R04780

13. alpha-D-Glucose 6-phosphate ketol-isomerase, EC 5.3.1.9
   beta-D-fructofuranose 6-phosphate(2-) ⇌ alpha-D-glucose 6-phosphate(2-)  (intracellular)
   Genes: MONBRDRAFT_34352
   KEGG R02740

14. alpha-D-Glucose 6-phosphate ketol-isomerase, EC 5.1.3.15, 5.3.1.9
   alpha-D-glucose 6-phosphate(2-) ⇌ beta-D-glucose 6-phosphate(2-)  (intracellular)
   Genes: MONBRDRAFT_34352 or MONBRDRAFT_16468 or MONBRDRAFT_18889
   KEGG R02739

15. D-glucose-6-phosphate:NADP+ 1-oxidoreductase, EC 1.1.1.49
   H(+) + 6-O-phosphono-D-glucono-1,5-lactone + NADPH ⇌ NADP(+) + beta-D-glucose 6-phosphate(2-)  (intracellular)
   Genes: MONBRDRAFT_32291
   KEGG R00835, R02736

16. 6-phospho-D-gluconate:NADP+ 2-oxidoreductase (decarboxylating), EC 1.1.1.-, 1.1.1.44
   CO(2) + D-ribulose 5-phosphate(2-) + NADPH ⇌ 6-phosphonatooxy-D-gluconate + NADP(+)  (intracellular)
   Genes: MONBRDRAFT_20098
   KEGG R01528

17. 6-Phospho-D-glucono-1,5-lactone lactonohydrolase, EC 3.1.1.31
   H2O + 6-O-phosphono-D-glucono-1,5-lactone ⇌ H(+) + 6-phosphonatooxy-D-gluconate  (intracellular)
   Genes: MONBRDRAFT_36917
   KEGG R02035

18. ADP:D-fructose-6-phosphate 1-phosphotransferase, EC 2.7.1.146
   H(+) + AMP + D-fructofuranose 1,6-bisphosphate(4-) ⇌ ADP + beta-D-fructofuranose 6-phosphate(2-)  (intracellular)
   Genes: MONBRDRAFT_17406 or MONBRDRAFT_32530
   KEGG R05805, R09084

Genes: MONBRDRAFT_39295, MONBRDRAFT_17406, MONBRDRAFT_32530, MONBRDRAFT_34352, MONBRDRAFT_16468, MONBRDRAFT_18889, MONBRDRAFT_14123, MONBRDRAFT_39053, MONBRDRAFT_33328, MONBRDRAFT_20362, MONBRDRAFT_37908, MONBRDRAFT_20098, MONBRDRAFT_36917, MONBRDRAFT_32291, MONBRDRAFT_30658, MONBRDRAFT_34982, MONBRDRAFT_36937

Subsystem: Pentose phosphate pathway